Organism: Acinetobacter defluvii. Proteins placed by automatic annotation (unreviewed entries).

Sub-pathway: glutaryl-CoA from L-lysine
Step 6 of 6: dihydrolipoyllysine-residue succinyltransferase (EC 2.3.1.61). Genes: odhB (DJ533_06720, A0A2S2FBD7)
  N(6)-[(R)-dihydrolipoyl]-L-lysyl-[protein] + succinyl-CoA = N(6)-[(R)-S(8)-succinyldihydrolipoyl]-L-lysyl-[protein] + CoA [RHEA:15213]

Pathway: L-lysine degradation via saccharopine pathway (amino-acid degradation) in Acinetobacter defluvii.
